A KEGG organism pathway
Organism: Anaerolineaceae bacterium oral taxon 439 (Prokaryotes > Bacteria > Chloroflexota > unclassified Anaerolineaceae)
Projected from a reference pathway through KEGG orthologs, so not all of it need apply to this organism.

[Reaction sequence 1]
1. D-Glucose 1-phosphate => dTDP-glucose. dTTP + D-Glucose 1-phosphate <=> Diphosphate + dTDP-glucose (R02328, EC 2.7.7.24). Catalysed by glucose-1-phosphate thymidylyltransferase: BEQ56_00080, BEQ56_01310.
2. dTDP-glucose => dTDP-4-oxo-6-deoxy-D-glucose. dTDP-glucose <=> dTDP-4-oxo-6-deoxy-D-glucose + H2O (R06513, EC 4.2.1.46). Catalysed by dTDP-glucose 4,6-dehydratase: BEQ56_01315, BEQ56_12935.
3. dTDP-4-oxo-6-deoxy-D-glucose <=> dTDP-4-dehydro-beta-L-rhamnose (R06514, EC 5.1.3.13). Catalysed by dTDP-4-dehydrorhamnose 3,5-epimerase: BEQ56_01320, BEQ56_10750.
4. dTDP-4-dehydro-beta-L-rhamnose => dTDP-L-rhamnose. dTDP-L-rhamnose + NADP+ <=> dTDP-4-dehydro-beta-L-rhamnose + NADPH + H+ (R02777, EC 1.1.1.133). Catalysed by dTDP-4-dehydrorhamnose reductase: BEQ56_11145, BEQ56_01305.

[Reaction sequence 2]
1. GDP-mannose => GDP-4-dehydro-6-deoxy-D-mannose. GDP-mannose <=> GDP-4-dehydro-6-deoxy-D-mannose + H2O (R00888, EC 4.2.1.47). Catalysed by GDPmannose 4,6-dehydratase: BEQ56_03575.
2. GDP-4-dehydro-6-deoxy-D-mannose => GDP-L-fucose. GDP-L-fucose + NADP+ <=> GDP-4-dehydro-6-deoxy-D-mannose + NADPH + H+ (R05692, EC 1.1.1.271). Catalysed by GDP-L-fucose synthase: BEQ56_11175.

[Reaction sequence 3 (genes listed for only part of it)]
1. D-Glucose 1-phosphate <=> CDP-glucose. CTP + D-Glucose 1-phosphate <=> Diphosphate + CDP-glucose (R00956, EC 2.7.7.33). Catalysed by glucose-1-phosphate cytidylyltransferase: BEQ56_10725.
2. CDP-glucose => CDP-4-dehydro-6-deoxy-D-glucose. CDP-glucose <=> CDP-4-dehydro-6-deoxy-D-glucose + H2O (R02426, EC 4.2.1.45). Catalysed by CDP-glucose 4,6-dehydratase: BEQ56_10740.
3. CDP-4-dehydro-6-deoxy-D-glucose => CDP-4-dehydro-3,6-dideoxy-D-glucose. Reaction R03391 or R03392. No gene is listed for this step.
4. CDP-4-dehydro-3,6-dideoxy-D-glucose => CDP-3,6-dideoxy-D-glucose. Reaction R04265. No gene is listed for this step.
5. CDP-3,6-dideoxy-D-glucose <=> CDP-3,6-dideoxy-D-mannose (R04266, EC 5.1.3.10). Catalysed by CDP-paratose 2-epimerase: BEQ56_06695.

[Reaction sequence 4 (genes listed for only part of it)]
1. UDP-N-acetyl-alpha-D-glucosamine => UDP-N-acetyl-2-amino-2-deoxy-D-glucuronate. UDP-N-acetyl-alpha-D-glucosamine + 2 NAD+ + H2O <=> UDP-N-acetyl-2-amino-2-deoxy-D-glucuronate + 2 NADH + 2 H+ (R00421, EC 1.1.1.136). Catalysed by UDP-N-acetyl-D-glucosamine dehydrogenase: BEQ56_03670.
2. UDP-N-acetyl-2-amino-2-deoxy-D-glucuronate => UDP-2-acetamido-2-deoxy-alpha-D-ribo-hex-3-uluronate. UDP-N-acetyl-2-amino-2-deoxy-D-glucuronate + NAD+ <=> UDP-2-acetamido-2-deoxy-alpha-D-ribo-hex-3-uluronate + NADH + H+ (R10140, EC 1.1.1.335). Catalysed by UDP-N-acetyl-2-amino-2-deoxyglucuronate dehydrogenase: BEQ56_06830.
3. UDP-2-acetamido-2-deoxy-alpha-D-ribo-hex-3-uluronate => UDP-2-acetamido-3-amino-2,3-dideoxy-alpha-D-glucuronate. Reaction R10141. No gene is listed for this step.
4. UDP-2-acetamido-3-amino-2,3-dideoxy-alpha-D-glucuronate => UDP-2,3-diacetamido-2,3-dideoxy-alpha-D-glucuronate. Acetyl-CoA + UDP-2-acetamido-3-amino-2,3-dideoxy-alpha-D-glucuronate <=> CoA + UDP-2,3-diacetamido-2,3-dideoxy-alpha-D-glucuronate (R10100, EC 2.3.1.201). Catalysed by UDP-2-acetamido-3-amino-2,3-dideoxy-glucuronate N-acetyltransferase: BEQ56_00005.
5. UDP-2,3-diacetamido-2,3-dideoxy-alpha-D-glucuronate => UDP-2,3-diacetamido-2,3-dideoxy-alpha-D-mannuronate. Reaction R09600. No gene is listed for this step.

[Reaction sequence 5 (genes listed for only part of it)]
1. D-Fructose 6-phosphate => D-Mannose 6-phosphate. D-Mannose 6-phosphate <=> D-Fructose 6-phosphate (R00772, EC 5.3.1.8). Catalysed by mannose-6-phosphate isomerase: BEQ56_06180.
2. D-Mannose 6-phosphate => D-Mannose 1-phosphate. Reaction R01818. No gene is listed for this step.
3. D-Mannose 1-phosphate <=> GDP-mannose. GTP + D-Mannose 1-phosphate <=> Diphosphate + GDP-mannose (R00885, EC 2.7.7.13). Catalysed by mannose-1-phosphate guanylyltransferase: BEQ56_06620.
4. GDP-mannose => GDP-4-dehydro-6-deoxy-D-mannose. Reaction R00888 (BEQ56_03575), as in step 1 of reaction sequence 2.
5. GDP-4-dehydro-6-deoxy-D-mannose => GDP-4-amino-4,6-dideoxy-alpha-D-mannose. GDP-4-amino-4,6-dideoxy-alpha-D-mannose + 2-Oxoglutarate <=> GDP-4-dehydro-6-deoxy-D-mannose + L-Glutamate (R10460, EC 2.6.1.102). Catalysed by perosamine synthetase: BEQ56_04255, BEQ56_12635, BEQ56_13070.

[Further reactions]
UDP-N-acetyl-alpha-D-glucosamine => UDP-2-acetamido-2,6-dideoxy-beta-L-arabino-hexos-4-ulose. UDP-N-acetyl-alpha-D-glucosamine <=> UDP-2-acetamido-2,6-dideoxy-beta-L-arabino-hexos-4-ulose + H2O (R09697, EC 4.2.1.115). Catalysed by UDP-N-acetylglucosamine 4,6-dehydratase: BEQ56_11150.
UDP-glucose => UDP-glucuronate. UDP-glucose + H2O + 2 NAD+ <=> UDP-glucuronate + 2 NADH + 2 H+ (R00286, EC 1.1.1.22). Catalysed by UDPglucose 6-dehydrogenase: BEQ56_05300.
N-Acetyl-D-mannosamine 6-phosphate <=> N-Acetylneuraminate 9-phosphate. N-Acetylneuraminate 9-phosphate + Orthophosphate <=> N-Acetyl-D-mannosamine 6-phosphate + Phosphoenolpyruvate + H2O (R04435, EC 2.5.1.56). Catalysed by N-acetylneuraminate synthase: BEQ56_12835.
dTDP-4-oxo-6-deoxy-D-glucose => dTDP-4-amino-4,6-dideoxy-D-galactose. dTDP-4-amino-4,6-dideoxy-D-galactose + 2-Oxoglutarate <=> dTDP-4-oxo-6-deoxy-D-glucose + L-Glutamate (R04438, EC 2.6.1.59). Catalysed by dTDP-4-amino-4,6-dideoxygalactose transaminase: BEQ56_07680.
N-Acetyl-D-mannosamine => N-Acetylneuraminate. N-Acetylneuraminate + Orthophosphate <=> N-Acetyl-D-mannosamine + Phosphoenolpyruvate + H2O (R01804, EC 2.5.1.56). Catalysed by N-acetylneuraminate synthase: BEQ56_12835.
UDP-N-acetyl-alpha-D-glucosamine <=> UDP-N-acetyl-D-mannosamine (R00420, EC 5.1.3.14). Catalysed by UDP-N-acetylglucosamine 2-epimerase (non-hydrolysing): BEQ56_01035.

[Other genes on the map]
BEQ56_04345: UDP-glucose 4-epimerase GalE [K01784; EC 5.1.3.2]
BEQ56_03125: epimerase [K01784; EC 5.1.3.2]
BEQ56_04260: hypothetical protein [K01784; EC 5.1.3.2]
BEQ56_10755: UDP-galactopyranose mutase [K01854; EC 5.4.99.9]
BEQ56_03675: nucleotide sugar epimerase [K08679; EC 5.1.3.6]

This pathway is O-Antigen nucleotide sugar biosynthesis - Anaerolineaceae bacterium oral taxon 439.
KEGG pathway abao00541
Class: Metabolism > Glycan biosynthesis and metabolism

[Modules complete in this genome]
dTDP-L-Rha biosynthesis, Glc-1P => dTDP-L-Rha (M00793)
GDP-L-Fuc biosynthesis, GDP-Man => GDP-L-Fuc (M01016)
